Acetyl-CoA biosynthesis in Longimycelium tulufanense

Class: Metabolic intermediate biosynthesis. Proteins placed by automatic annotation (unreviewed entries).

Sub-pathway: acetyl-CoA from acetate
Step 1 of 2: acetate kinase (EC 2.7.2.1). Genes: ackA (GCM10012275_04890, A0A8J3CBW6)
  acetate + ATP = acetyl phosphate + ADP [RHEA:11352]
